Organism: Leptomonas seymouri. Proteins placed by automatic annotation (unreviewed entries).

Sub-pathway: D-glyceraldehyde 3-phosphate and beta-D-fructose 6-phosphate from D-ribose 5-phosphate and D-xylulose 5-phosphate (non-oxidative stage)
Step 2 of 3: transaldolase (EC 2.2.1.2). Genes: ABL78_5825 (A0A0N1HWB6)
  D-sedoheptulose 7-phosphate + D-glyceraldehyde 3-phosphate = D-erythrose 4-phosphate + beta-D-fructose 6-phosphate [RHEA:17053]

Sub-pathway: D-ribulose 5-phosphate from D-glucose 6-phosphate (oxidative stage)
Step 1 of 3: glucose-6-phosphate dehydrogenase (NADP(+)) (EC 1.1.1.49); glucose-6-phosphate dehydrogenase [NAD(P)(+)] (EC 1.1.1.363). Genes: ABL78_3263 (A0A0N1HY68)
  D-glucose 6-phosphate + NADP(+) = 6-phospho-D-glucono-1,5-lactone + NADPH + H(+) [RHEA:15841]
Step 2 of 3: 6-phosphogluconolactonase (EC 3.1.1.31). Genes: ABL78_7992 (A0A0N1P9Y4)
  6-phospho-D-glucono-1,5-lactone + H2O = 6-phospho-D-gluconate + H(+) [RHEA:12556]
Step 3 of 3: phosphogluconate dehydrogenase (NADP(+)-dependent, decarboxylating) (EC 1.1.1.44). Genes: ABL78_5675 (A0A0N1I4G8)
  6-phospho-D-gluconate + NADP(+) = D-ribulose 5-phosphate + CO2 + NADPH [RHEA:10116]

Pathway: pentose phosphate pathway (carbohydrate degradation) in Leptomonas seymouri.
